Organism: Halomonas alimentaria. Proteins placed by automatic annotation (unreviewed entries).

Sub-pathway: UMP from uracil
Step 1 of 1: uracil phosphoribosyltransferase (EC 2.4.2.9). Genes: upp (GRB96_11770, A0A7X4W6R0)
  UMP + diphosphate = 5-phospho-alpha-D-ribose 1-diphosphate + uracil [RHEA:13017]

Pathway: UMP biosynthesis via salvage pathway (pyrimidine metabolism) in Halomonas alimentaria.
